Psychrobacillus sp. L3

Carbohydrate-active enzymes of this genome, by CAZy family (locus or protein name [GenBank protein]).
Taxonomy ID: 3236891
Lineage: cellular organisms; Bacteria; Bacillati; Bacillota; Bacilli; Caryophanales; Bacillaceae; Psychrobacillus; unclassified Psychrobacillus
Glycoside Hydrolases (GH) in 11 proteins; GlycosylTransferases (GT) in 29 proteins; Carbohydrate Esterases (CE) in 5 proteins; Carbohydrate-Binding Modules (CBM) in 11 proteins

GH1 (1): ACEPXD_18400 [XHY46293.1]
GH3 (1): ACEPXD_17700 (NagZ) [XHY46162.1]
GH13 (2): ACEPXD_04840 [XHY47429.1]; ACEPXD_18170 [XHY46253.1]
GH23 (1): ACEPXD_04985 [XHY47456.1]
GH65 (2): ACEPXD_09925 [XHY44785.1]; ACEPXD_09960 [XHY44792.1]
GH176 (1): ACEPXD_16955 [XHY46040.1]
GHnc (1): ACEPXD_09620 [XHY44728.1]
GT2 (7): ACEPXD_15855 [XHY45842.1]; ACEPXD_13620 [XHY45451.1]; ACEPXD_13630 [XHY45453.1]; ACEPXD_15750 [XHY48459.1]; ACEPXD_04545 [XHY47375.1]; ACEPXD_13625 [XHY45452.1]; ACEPXD_04540 [XHY47374.1]
GT4 (8): ACEPXD_18020 [XHY48478.1]; ACEPXD_13640 [XHY45455.1]; ACEPXD_04340 [XHY47336.1]; ACEPXD_04350 [XHY47338.1]; ACEPXD_13665 [XHY45460.1]; ACEPXD_07475 (BshA) [XHY47926.1]; ACEPXD_03705 [XHY47217.1]; ACEPXD_13645 [XHY45456.1]
GT28 (1): ACEPXD_08125 [XHY48049.1]
GT51 (4): ACEPXD_12720 [XHY45305.1]; ACEPXD_07560 [XHY47943.1]; ACEPXD_03165 [XHY47113.1]; ACEPXD_13230 [XHY45382.1]
GT119 (4): ACEPXD_05450 [XHY47544.1]; ACEPXD_05665 [XHY48369.1]; ACEPXD_10760 [XHY44935.1]; ACEPXD_17225 [XHY46075.1]
GT132 (1): ACEPXD_04330 (fragment) [XHY47334.1]
GTnc (4): ACEPXD_04590 (PseG) [XHY47384.1]; ACEPXD_04335 [XHY47335.1]; ACEPXD_03695 [XHY47215.1]; ACEPXD_02885 [XHY47060.1]
CE4 (4): ACEPXD_02575 [XHY47002.1]; ACEPXD_05900 [XHY47627.1]; ACEPXD_02690 [XHY47023.1]; ACEPXD_15380 [XHY45754.1]
CE9 (1): ACEPXD_03835 (NagA) [XHY47243.1]
CBM50 (8): ACEPXD_01610 [XHY46814.1]; ACEPXD_04650 [XHY47395.1]; ACEPXD_15760 [XHY45823.1]; ACEPXD_07260 [XHY47886.1]; ACEPXD_19675 [XHY46519.1]; ACEPXD_11875 (SafA) [XHY45146.1]; ACEPXD_16830 [XHY46017.1]; ACEPXD_07030 [XHY47842.1]
CBM50+CBM50+CBM50 (1): ACEPXD_06085 [XHY47661.1]
CBM50+CBM50+GH18 (1): ACEPXD_01655 [XHY46823.1]
CBM50+GH18 (1): ACEPXD_00105 [XHY46559.1]